Calvin cycle in Pelagimonas phthalicica

Class: Carbohydrate biosynthesis. Proteins placed by automatic annotation (unreviewed entries).

Other members. Genes: fba (TRP8649_02062, A0A238JB76)
